Cobalamin transport and metabolism - Lysinibacillus capsici
KEGG pathway lcap04980
Organism: Lysinibacillus capsici (Prokaryotes > Bacteria > Bacilli > Lysinibacillus)
Derived from the reference map by orthology, which does not show that the pathway is active here.
Class: Organismal Systems > Digestive system

[Interactions and regulation (reference wiring, genes placed by orthology)]
  ICJ70_02700 [MMAB]/ICJ70_21640 [MMAB] activates Cob(II)alamin by binding.
  Cobamide coenzyme activates scpA/ICJ70_09625 [MUT].
  Cobamide coenzyme binds meaB.
  meaB binds scpA/ICJ70_09625 [MUT].

[Genes]
  ICJ70_02700: hypothetical protein [K00798; EC 2.5.1.17]
  ICJ70_21640: cob(I)yrinic acid a,c-diamide adenosyltransferase [K00798; EC 2.5.1.17]
  meaB (ICJ70_09635): methylmalonyl Co-A mutase-associated GTPase MeaB [K07588; EC 3.6.5.-]
  ICJ70_09625: methylmalonyl-CoA mutase [K01847; EC 5.4.99.2]
  scpA (ICJ70_09630): methylmalonyl-CoA mutase [K01847; EC 5.4.99.2]
  metH (ICJ70_03620): methionine synthase [K00548; EC 2.1.1.13]
